Organism: Dickeya parazeae Ech586. Proteins placed by automatic annotation (unreviewed entries).

Sub-pathway: XMP from xanthine
Step 1 of 1: xanthine phosphoribosyltransferase (EC 2.4.2.22); hypoxanthine phosphoribosyltransferase (EC 2.4.2.8). Genes: gpt (Dd586_3246, D2BV11)
  XMP + diphosphate = xanthine + 5-phospho-alpha-D-ribose 1-diphosphate [RHEA:10800]
  GMP + diphosphate = guanine + 5-phospho-alpha-D-ribose 1-diphosphate [RHEA:25424]
  IMP + diphosphate = hypoxanthine + 5-phospho-alpha-D-ribose 1-diphosphate [RHEA:17973]

Pathway: XMP biosynthesis via salvage pathway (purine metabolism) in Dickeya parazeae Ech586.
